Terpenoid backbone biosynthesis - Thalassospira tepidiphila
KEGG pathway ttb00900
Organism: Thalassospira tepidiphila (Prokaryotes > Bacteria > Alphaproteobacteria > Thalassospira)
Derived from the reference map by orthology, which does not show that the pathway is active here.
Class: Metabolism > Metabolism of terpenoids and polyketides

Terpenoids, also known as isoprenoids, are a large class of natural products consisting of isoprene (C5) units. There are two biosynthetic pathways, the mevalonate pathway and the non-mevalonate pathway or the MEP/DOXP pathway, for the terpenoid building blocks: isopentenyl diphosphate (IPP) and dimethylallyl diphosphate (DMAPP). The action of prenyltransferases then generates higher-order building blocks: geranyl diphosphate (GPP), farsenyl diphosphate (FPP), and geranylgeranyl diphosphate (GGPP), which are the precursors of monoterpenoids (C10), sesquiterpenoids (C15), and diterpenoids (C20), respectively. Condensation of these building blocks gives rise to the precursors of sterols (C30) and carotenoids (C40). The MEP/DOXP pathway is absent in higher animals and fungi, but in green plants the MEP/DOXP and mevalonate pathways co-exist in separate cellular compartments. The MEP/DOXP pathway, operating in the plastids, is responsible for the formation of essential oil monoterpenes and linalyl acetate, some sesquiterpenes, diterpenes, and carotenoids and phytol. The mevalonate pathway, operating in the cytosol, gives rise to triterpenes, sterols, and most sesquiterpenes.

C5 isoprenoid biosynthesis, non-mevalonate pathway (module M00096, partly present)
(1) D-Glyceraldehyde 3-phosphate + Pyruvate <=> 1-Deoxy-D-xylulose 5-phosphate. Pyruvate + D-Glyceraldehyde 3-phosphate <=> 1-Deoxy-D-xylulose 5-phosphate + CO2 (R05636, EC 2.2.1.7). Catalysed by 1-deoxy-D-xylulose-5-phosphate synthase: dxs (MACH01_23130).
(2) 1-Deoxy-D-xylulose 5-phosphate => 2-C-Methyl-D-erythritol 4-phosphate. 2-C-Methyl-D-erythritol 4-phosphate + NADP+ <=> 1-Deoxy-D-xylulose 5-phosphate + NADPH + H+ (R05688, EC 1.1.1.267). Catalysed by 1-deoxy-D-xylulose-5-phosphate reductoisomerase: dxr (MACH01_15750).
(3) 2-C-Methyl-D-erythritol 4-phosphate => 4-(Cytidine 5'-diphospho)-2-C-methyl-D-erythritol. 2-C-Methyl-D-erythritol 4-phosphate + CTP <=> 4-(Cytidine 5'-diphospho)-2-C-methyl-D-erythritol + Diphosphate (R05633, EC 2.7.7.60). Catalysed by 2-C-methyl-D-erythritol 4-phosphate cytidylyltransferase / 2-C-methyl-D-erythritol 2,4-cyclodiphosphate synthase: ispDF (MACH01_16830).
(4) 4-(Cytidine 5'-diphospho)-2-C-methyl-D-erythritol => 2-Phospho-4-(cytidine 5'-diphospho)-2-C-methyl-D-erythritol. 4-(Cytidine 5'-diphospho)-2-C-methyl-D-erythritol + ATP <=> 2-Phospho-4-(cytidine 5'-diphospho)-2-C-methyl-D-erythritol + ADP (R05634, EC 2.7.1.148). Catalysed by 4-diphosphocytidyl-2-C-methyl-D-erythritol kinase: ispE (MACH01_32320).
(5) 2-Phospho-4-(cytidine 5'-diphospho)-2-C-methyl-D-erythritol => 2-C-Methyl-D-erythritol 2,4-cyclodiphosphate. 2-Phospho-4-(cytidine 5'-diphospho)-2-C-methyl-D-erythritol <=> 2-C-Methyl-D-erythritol 2,4-cyclodiphosphate + CMP (R05637, EC 4.6.1.12). Catalysed by 2-C-methyl-D-erythritol 4-phosphate cytidylyltransferase / 2-C-methyl-D-erythritol 2,4-cyclodiphosphate synthase: ispDF.
(6) 2-C-Methyl-D-erythritol 2,4-cyclodiphosphate => 1-Hydroxy-2-methyl-2-butenyl 4-diphosphate. 2-C-Methyl-D-erythritol 2,4-cyclodiphosphate + 2 Reduced ferredoxin <=> 1-Hydroxy-2-methyl-2-butenyl 4-diphosphate + H2O + 2 Oxidized ferredoxin (R08689, EC 1.17.7.1). Catalysed by (E)-4-hydroxy-3-methylbut-2-enyl-diphosphate synthase: ispG (MACH01_27180). Alternatively: 1-Hydroxy-2-methyl-2-butenyl 4-diphosphate + H2O + Oxidized flavodoxin <=> 2-C-Methyl-D-erythritol 2,4-cyclodiphosphate + Reduced flavodoxin (R10859, EC 1.17.7.3). Catalysed by (E)-4-hydroxy-3-methylbut-2-enyl-diphosphate synthase: ispG.
(7) 1-Hydroxy-2-methyl-2-butenyl 4-diphosphate => Isopentenyl diphosphate. 1-Hydroxy-2-methyl-2-butenyl 4-diphosphate + 2 Reduced ferredoxin + 2 H+ <=> Isopentenyl diphosphate + 2 Oxidized ferredoxin + H2O (R05884, EC 1.17.7.4). Catalysed by 4-hydroxy-3-methylbut-2-en-1-yl diphosphate reductase: ispH (MACH01_32600).
(8) Isopentenyl diphosphate <=> Dimethylallyl diphosphate. Reaction R01123. No gene is listed for this step.

C10-C20 isoprenoid biosynthesis, bacteria (module M00364, partly present)
(1) Dimethylallyl diphosphate + Isopentenyl diphosphate => Geranyl diphosphate. Dimethylallyl diphosphate + Isopentenyl diphosphate <=> Diphosphate + Geranyl diphosphate (R01658, EC 2.5.1.1). Catalysed by farnesyl diphosphate synthase: MACH01_23150.
(2) Geranyl diphosphate + Isopentenyl diphosphate => trans,trans-Farnesyl diphosphate. Geranyl diphosphate + Isopentenyl diphosphate <=> Diphosphate + trans,trans-Farnesyl diphosphate (R02003, EC 2.5.1.10). Catalysed by farnesyl diphosphate synthase: MACH01_23150.
(3) trans,trans-Farnesyl diphosphate + Isopentenyl diphosphate => Geranylgeranyl diphosphate. Reaction R02061. No gene is listed for this step.

Further reactions
  Acetyl-CoA <=> Acetoacetyl-CoA. 2 Acetyl-CoA <=> CoA + Acetoacetyl-CoA (R00238, EC 2.3.1.9). Catalysed by acetyl-CoA C-acetyltransferase: MACH01_30840, MACH01_34490, MACH01_04470.
  trans-Anhydromevalonate 5-phosphate => Isopentenyl phosphate. trans-Anhydromevalonate 5-phosphate <=> Isopentenyl phosphate + CO2 (R12895, EC 4.1.1.126). Catalysed by flavin prenyltransferase: ubiX (MACH01_26870).
  1-Hydroxy-2-methyl-2-butenyl 4-diphosphate => Dimethylallyl diphosphate. Dimethylallyl diphosphate + 2 Oxidized ferredoxin + H2O <=> 1-Hydroxy-2-methyl-2-butenyl 4-diphosphate + 2 Reduced ferredoxin + 2 H+ (R08210, EC 1.17.7.4). Catalysed by 4-hydroxy-3-methylbut-2-en-1-yl diphosphate reductase: ispH.
  trans,trans-Farnesyl diphosphate => di-trans,poly-cis-Undecaprenyl diphosphate. trans,trans-Farnesyl diphosphate + 8 Isopentenyl diphosphate <=> di-trans,poly-cis-Undecaprenyl diphosphate + 8 Diphosphate (R06447, EC 2.5.1.31). Catalysed by undecaprenyl diphosphate synthase: uppS (MACH01_15730).
  trans,trans-Farnesyl diphosphate => all-trans-Octaprenyl diphosphate. trans,trans-Farnesyl diphosphate + 5 Isopentenyl diphosphate <=> all-trans-Octaprenyl diphosphate + 5 Diphosphate (R09248, EC 2.5.1.90). Catalysed by octaprenyl-diphosphate synthase: MACH01_28180.

Compounds on the reference map, across all species
Pyruvate; Acetyl-CoA; D-Glyceraldehyde 3-phosphate; Isopentenyl diphosphate; Dimethylallyl diphosphate; Acetoacetyl-CoA; Geranyl diphosphate; Geranylgeranyl diphosphate; (S)-3-Hydroxy-3-methylglutaryl-CoA; (R)-Mevalonate; trans,trans-Farnesyl diphosphate; (R)-5-Phosphomevalonate; (2E,6E)-Farnesol; (R)-5-Diphosphomevalonate; all-trans-Hexaprenyl diphosphate; cis-1,4-Polyisoprene; 2-trans,6-trans-Farnesal; all-trans-Nonaprenyl diphosphate; all-trans-Octaprenyl diphosphate; all-trans-Heptaprenyl diphosphate; Protein C-terminal S-farnesyl-L-cysteine; di-trans,poly-cis-Undecaprenyl diphosphate; Protein C-terminal S-farnesyl-L-cysteine methyl ester; Phytyl diphosphate; ditrans,polycis-Polyprenyl diphosphate; Polyprenol; 2-C-Methyl-D-erythritol 4-phosphate; 4-(Cytidine 5'-diphospho)-2-C-methyl-D-erythritol; 2-Phospho-4-(cytidine 5'-diphospho)-2-C-methyl-D-erythritol; 1-Deoxy-D-xylulose 5-phosphate; 2-C-Methyl-D-erythritol 2,4-cyclodiphosphate; 1-Hydroxy-2-methyl-2-butenyl 4-diphosphate; Isoprene; 2-cis,6-trans-Farnesyl diphosphate; all-trans-Decaprenyl diphosphate; trans,octacis-Decaprenyl diphosphate; Farnesylcysteine; 2-cis,6-cis-Farnesyl diphosphate; tritrans,heptacis-Undecaprenyl diphosphate; trans,polycis-Polyprenyl diphosphate; S-Farnesyl protein; trans,trans-Farnesyl phosphate; Isopentenyl phosphate; (R)-Mevalonate 3-phosphate; (R)-Mevalonate 3,5-bisphosphate; trans-Anhydromevalonate 5-phosphate

Related pathways
  Glycolysis / Gluconeogenesis; Ubiquinone and other terpenoid-quinone biosynthesis; Cysteine and methionine metabolism; Carotenoid biosynthesis
